730.26 (emmamglass/ProbioticsAndWomensHealth), a genome-scale metabolic model of Pseudactinobacillus ducreyi: subsystems with one or two reactions
The model file names no subsystems; reactions are grouped by the subsystem or pathway that their identifiers have in BiGG, VMH, KEGG or MetaCyc, so a group may be only a fragment of its pathway.
The model names genes by KEGG entries, such as lmoi:VV02_16325. These are probably homologs, not this organism's own genes.

Limonene and pinene degradation
- (4S,7R)-4-Isopropenyl-7-methyl-2-oxo-oxepanone + H2O → (3S)-6-Hydroxy-3-isopropenyl-heptanoate + H+ in the cytosol. 4-isopropenyl-7-methyloxepan-2-one lactonohydrolase (EC 3.1.1.83), encoded by lmoi:VV02_16325.

Caprolactam degradation
- 2-Oxepanone + H2O → 6-Hydroxyhexanoate + H+ in the cytosol. epsilon-Caprolactone lactonohydrolase (EC 3.1.1.-, 3.1.1.17), encoded by lmoi:VV02_16325.

Taurine and hypotaurine metabolism
- Acetyl-CoA + Phosphate ⇌ Acetylphosphate + CoA in the cytosol. Acetyl-Coa:Phosphate Acetyltransferase (EC 2.3.1.8), encoded by hdu:HD_1457.
- ATP + Acetate ⇌ ADP + Acetylphosphate in the cytosol. Acetate Kinase (Ec:2.7.2.1) (EC 2.7.2.15), encoded by hdu:HD_1456.

Nitrogen metabolism
- 6 Cytochrome c3+ + 2 H2O + NH3 ⇌ Nitrite + 6 Cytochrome c2+ + 7 H+ in the cytosol. ammonia:ferricytochrome-c oxidoreductase (EC 1.7.2.2), encoded by cvo:CVOL_0997 or senc:SEET0819_05220 or hdu:HD_0344 or dte:Dester_0949 or cyo:CD187_22175 or prag:EKN56_20175 or hdu:HD_0615.
- Carbamate + ATP ⇌ ADP + Carbamoylphosphate in the cytosol. ATP:carbamate phosphotransferase (EC 2.7.2.2), encoded by hdu:HD_0233 or haxi:HAALTHF_04080n or hdu:HD_0235.

D-Alanine metabolism
- L-Alanine ⇌ D-Alanine in the cytosol. ALAR (EC 5.1.1.1), encoded by hdu:HD_0624.
- ATP + 2 D-Alanine → ADP + Phosphate + H+ + Ala-Ala in the cytosol. ALAALAr (EC 6.3.2.4), encoded by hdu:HD_0821.

superpathway of seleno-compound metabolism
- Selenide + O-Acetyl-L-serine ⇌ Selenocysteine + Acetate in the cytosol. O3-Acetyl-L-serine acetate-lyase (adding hydrogen sulfide) (EC 2.5.1.47), encoded by hdu:HD_0896 or pfla:Pflav_073950 or emv:HQR01_13665.

pyruvate fermentation to acetate and lactate I
- NAD + Pyruvate + CoA ⇌ NADH + CO2 + Acetyl-CoA in the cytosol. Pyruvate Dehydrogenase (EC 1.2.1.-, 1.2.1.M10, 1.2.4.1), encoded by hdu:HD_1624 or hdu:HD_1623 or hdu:HD_1625.

superpathway of cytosolic glycolysis (plants), pyruvate dehydrogenase and TCA cycle
- NAD + CoA + 2-Oxoglutarate ⇌ Succinyl-CoA + NADH + CO2 in the cytosol. 2-Oxoglutarate dehydrogenase complex (EC 1.2.1.M9, 1.2.4.2, 1.8.1.4), encoded by hdu:HD_1623 or hdu:HD_1336 or hdu:HD_1334.

molybdenum cofactor biosynthesis
- Molybdopterin + ATP ⇌ 5'-O-{[({[(5aR,8R,9aR)-2-amino-4-oxo-6-sulfanyl-7-sulfido-3,5,5a,8,9a,10-hexahydro-4H-pyrano[3,2-g]pteridin-8-yl]methoxy}phosphinato)oxy]phosphinato}adenosine + PPi in the cytosol. ATP:molybdopterin adenylyltransferase (EC 2.7.7.75), encoded by rpne:NCTC8284_03738 or hdu:HD_0061.
- Molybdate + 5'-O-{[({[(5aR,8R,9aR)-2-amino-4-oxo-6-sulfanyl-7-sulfido-3,5,5a,8,9a,10-hexahydro-4H-pyrano[3,2-g]pteridin-8-yl]methoxy}phosphinato)oxy]phosphinato}adenosine + H+ ⇌ Mo-molybdopterin + H2O + AMP in the cytosol. Adenylyl-Molybdopterin:Molybdate Molybdate Transferase (Amp-Forming) (EC 2.10.1.1), encoded by ahi:VU14_06270 or lxl:KDY119_02433 or aai:AARI_04680 or hdu:HD_1767 or iva:Isova_2221.

Toluene degradation
- Toluol + NADPH + O2 + H+ → o-Cresol + H2O + NADP in the cytosol. Toluene,NADPH:oxogen oxidoreductase (2-hydroxylating) (EC 1.14.13.7), encoded by ajo:RZ95_18640 or adv:DJ533_11015.
- NADPH + O2 + H+ + o-Cresol → 3-Methylcatechol + H2O + NADP in the cytosol. o-Cresol,NADPH:oxogen oxidoreductase (2-hydroxylating) (EC 1.14.13.7), encoded by ajo:RZ95_18640 or adv:DJ533_11015.

Styrene degradation
- Acrylamide + H2O → Acrylate + NH3 in the cytosol. Acrylamidase (EC 3.5.1.4), encoded by lagg:B0E33_10030 or vei:Veis_0353.

Biosynthesis of unsaturated fatty acids
- 3-Oxostearoyl-CoA + NADPH + H+ ⇌ 3-Hydroxystearoyl-CoA + NADP in the cytosol. rxn07573 (EC 1.1.1.-), encoded by alig:NCTC10568_02388.

Ascorbate and aldarate metabolism
- L-Ascorbate + Protein N-pros-phosphohistidine ⇌ L-Ascorbate 6-phosphate + Protein histidine in the cytosol. rxn07486 (EC 2.7.1.69), encoded by hdu:HD_1860 or hdu:HD_1859.
- H2O + L-Ascorbate 6-phosphate ⇌ 3-keto-L-gulonate-6-phosphate in the cytosol. L-ascorbate 6-phosphate lactonase (EC 3.1.1.-), encoded by hdu:HD_1861.

Kdo transfer to lipid IVA III (Chlamydia)
- CMP-KDO + kdo2-lipid iva ⇌ Kdo3-lipid IVA + CMP + H+ in the cytosol. Cmp-3-Deoxy-D-Manno-Oct-2-Ulosonate:(Kdo)2-Lipid Iva 3-Deoxy-D-Manno-Oct-2-Ulosonate Transferase [(2->8) Glycosidic Bond-Forming] (EC 2.4.99.14), encoded by hdu:HD_0454 or hor:Hore_18890 or hhl:Halha_2401.

cyanate degradation
- H+ + H2CO3 ⇌ H2O + CO2 in the cytosol. Carbonic acid hydro-lyase (EC 4.2.1.1), encoded by scn:Solca_1877 or hdu:HD_1365.

Drug metabolism - cytochrome P450
- Aldophosphamide + GSH ⇌ 4-Glutathionyl cyclophosphamide + H2O in the cytosol. 4-Glutathionyl Cyclophosphamide Hydrolase (EC 2.5.1.18), encoded by calt:Cal6303_0328.

superpathway of (Kdo)2-lipid A biosynthesis
- D-Ribulose5-phosphate ⇌ D-Arabinose5-phosphate in the cytosol. D-Arabinose-5-Phosphate Aldose-Ketose-Isomerase (EC 5.3.1.13), encoded by hdu:HD_1168.

Sphingolipid metabolism
- Sulfatide + H2O ⇌ Cerebroside + Sulfate + H+ in the cytosol. Sulfatide sulfohydrolase (EC 3.1.6.1, 3.1.6.8), encoded by ahz:APS56_04595 or vir:X953_15095.
- Cerebroside + 5-acetamido-3,5-dideoxy-D-glycero-beta-D-galacto-non-2-ulopyranosonate ⇌ GM4 + H2O in the cytosol. Acylneuraminyl hydrolase (EC 3.2.1.18), encoded by ooi:A6A10_02535.

Fatty Acid Degradation
- Crotonyl-CoA + H2O ⇌ (S)-3-Hydroxybutyryl-CoA in the cytosol. Probable Enoyl-Coa Hydratase/Isomerase (EC 4.2.1.-, 4.2.1.17, 4.2.1.55), encoded by dex:HWD60_13890.

beta-Alanine metabolism
- 3-Hydroxypropanoyl-CoA ⇌ Acrylyl-CoA + H2O in the cytosol. 3-Hydroxypropionyl-CoA hydro-lyase (EC 4.2.1.116, 4.2.1.17), encoded by dex:HWD60_13890.

unsaturated, even numbered fatty acid beta-oxidation
- 3-Hydroxybutanoyl-CoA ⇌ H2O + Crotonyl-CoA in the cytosol. Atech2 (EC 4.2.1.119, 4.2.1.17, 4.2.1.55), encoded by dex:HWD60_13890.

Biosynthesis of ansamycins
- Aminofructose 6-phosphate + ribose-5-phosphate ⇌ Iminoerythrose 4-phosphate + Sedoheptulose7-phosphate in the cytosol. 1-deoxy-1-imino-D-erythrose 4-phosphate synthase (EC 2.2.1.1), encoded by hdu:HD_1723.

Carbon fixation in photosynthetic organisms
- D-fructose-6-phosphate + Glyceraldehyde3-phosphate ⇌ D-Xylulose5-phosphate + D-Erythrose4-phosphate in the cytosol. Transketolase, Putative (EC 2.2.1.1), encoded by hdu:HD_1723.
- Glycerone-phosphate + D-Erythrose4-phosphate ⇌ Sedoheptulose 1,7-bisphosphate in the cytosol. Sedoheptulose 1,7-Bisphosphate D-Glyceraldehyde-3-Phosphate-Lyase (EC 4.1.2.-, 4.1.2.13), encoded by hdu:HD_0864.

citrate lyase activation
- ATP + Dephospho-CoA ⇌ 2'-(5''-triphosphoribosyl)-3'-dephospho-CoA + Adenine in the cytosol. Atp:3'-Dephospho-Coa 5-Triphosphoribosyltransferase (EC 2.4.2.52, 2.7.8.25), encoded by hdu:HD_1245.

glycerol degradation V
- Glycerone + Phosphoenolpyruvate → Glycerone-phosphate + Pyruvate in the cytosol. Phosphoenolpyruvate:glycerone phosphotransferase (EC 2.7.1.121), encoded by lxx:Lxx09890.

Phenylpropanoid biosynthesis
- 4-Coumarate + H+ → 4-Vinylphenol + CO2 in the cytosol. phenylacrylic acid decarboxylase (EC 4.1.1.-), encoded by hdu:HD_1360.
- Caffeate + H+ → 3,4-Dihydroxystyrene + CO2 in the cytosol. rxn02415 (EC 4.1.1.-), encoded by hdu:HD_1360.

Butirosin and neomycin biosynthesis
- FMNH2 + NAD ⇌ NADH + FMN + H+ in the cytosol. FMNH2:NAD+ oxidoreductase (EC 1.5.1.-, 1.5.1.29, 1.5.1.39), encoded by hdu:HD_0987.

Tyrosine metabolism
- 3-Hydroxyphenylacetate + NADH + O2 + H+ → Homoprotocatechuate + H2O + NAD in the cytosol. 3-Hydroxyphenylacetate,NADH:oxygen oxidoreductase (3-hydroxylating) (EC 1.14.13.3, 1.14.14.9), encoded by hdu:HD_0987.
- 4-Hydroxyphenylacetate + NADH + O2 + H+ → Homoprotocatechuate + H2O + NAD in the cytosol. 4-hydroxyphenylacetate,NADH:oxygen oxidoreductase (3-hydroxylating) (EC 1.14.13.3, 1.14.14.9), encoded by hdu:HD_0987.

enterobacterial common antigen biosynthesis
- UDP-N-acetylglucosamine + Undecaprenylphosphate ⇌ Undecaprenyl diphospho N-acetyl-glucosamine + UMP in the cytosol. Udp-N-Acetyl-D-Glucosamine:Undecaprenyl-Phosphate N-Acetyl-D-Glucosamine Phosphotransferase (EC 2.7.8.33), encoded by gur:Gura_3046 or hdu:HD_1844.

Lysine degradation
- L-Lysine ⇌ L-beta-Lysine in the cytosol. L-Lysine 2,3-aminomutase (EC 5.4.3.2), encoded by tgr:Tgr7_1231.

Inositol phosphate metabolism
- Inositol 1-phosphate + H2O → L-Inositol + Phosphate in the cytosol. 1D-myo-Inositol 1-phosphate phosphohydrolase (EC 3.1.3.25), encoded by hdu:HD_0440.
- Inositol 4-phosphate + H2O → Phosphate + L-Inositol in the cytosol. 1D-myo-Inositol 4-phosphate phosphohydrolase (EC 3.1.3.25), encoded by hdu:HD_0440.

Valine, leucine and isoleucine biosynthesis
- Pyruvate + H+ + 2-Oxobutyrate ⇌ CO2 + 2-Aceto-2-hydroxybutanoate in the cytosol. Pyruvate:2-Oxobutanoate Acetaldehydetransferase (Decarboxylating) (EC 2.2.1.6), no gene assigned.

nitrate reduction I (denitrification)
- Nitrite [extracellular] + Nitrate [extracellular] ⇌ Nitrite [cytosol] + Nitrate [cytosol]. nitrate transport in via nitrite antiport, no gene assigned.

pyoverdine I biosynthesis
- 2 N5-formyl-N5-hydroxy-L-ornithine + 2 L-Threonine + L-Glutamate + L-Lysine + L-Arginine + 2 L-Serine + L-Tyrosine + L-2,4-Diaminobutyrate ⇌ ferribactin + 12 H2O in the cytosol. RXN-11126, no gene assigned.
- 11 ATP + L-Glutamate + L-Lysine + L-Arginine + 2 L-Serine + L-Tyrosine + 2 L-Threonine + L-2,4-Diaminobutyrate + 2 N5-formyl-N5-hydroxy-L-ornithine ⇌ H2O + 11 PPi + 11 AMP + 22 H+ + ferribactin in the cytosol. rxn42091_c, no gene assigned.

L-lysine biosynthesis I
- Pyruvate + L-Aspartate4-semialdehyde → Dihydrodipicolinate + 2 H2O + H+ in the cytosol. L-Aspartate-4-Semialdehyde Hydro-Lyase (Adding Pyruvate And Cyclizing) (EC 4.2.1.52), no gene assigned.

L-methionine biosynthesis IV (archaea)
- 2 Reduced-ferredoxins + 3 H+ + H2S + L-Aspartate4-semialdehyde ⇌ 2 Oxidized-ferredoxins + H2O + Homocysteine in the cytosol. rxn41427_c (EC 2.8.1.m), no gene assigned.

assimilatory sulfate reduction II
- 3 H2O + H2S + 6 Oxidized-ferredoxins ⇌ 6 H+ + Sulfite + 6 Reduced-ferredoxins in the cytosol. SULFITE-REDUCTASE-FERREDOXIN-RXN (EC 1.8.7.1), no gene assigned.

iron reduction and absorption
- 2 Fe2+ [extracellular] ⇌ 2 Fe2+ [cytosol]. RXN-9458.ce, no gene assigned.

nitrogen fixation II (flavodoxin)
- N2 + 6 Reduced-flavodoxins + H2O + ATP + 7 H+ ⇌ 6 Oxidized-flavodoxins + ADP + Phosphate + 2 NH3 in the cytosol. Reduced Flavodoxin:Dinitrogen Oxidoreductase (Atp-Hydrolysing) (EC 1.19.6.1), no gene assigned.

hydrogen production I
- 2 H2 + NAD + 2 Oxidized-ferredoxins ⇌ NADH + 3 H+ + 2 Reduced-ferredoxins in the cytosol. bifurcating [FeFe] hydrogenase (EC 1.12.1.4), no gene assigned.

1,3-propanediol biosynthesis (engineered)
- D-Glucose [extracellular] + H+ [extracellular] ⇌ D-Glucose [cytosol] + H+ [cytosol]. D-glucose transport in via proton symport, no gene assigned.

nitrite-dependent anaerobic methane oxidation
- 2 NO ⇌ O2 + N2 in the cytosol. R09996, no gene assigned.